FAD biosynthesis in Entomoplasma ellychniae

Class: Cofactor biosynthesis. Proteins placed by automatic annotation (unreviewed entries).

Sub-pathway: FAD from FMN
Step 1 of 1: FAD synthase (EC 2.7.7.2). Genes: ribC (EELLY_v1c07600, A0A8E2UD61)
  FMN + ATP + H(+) = FAD + diphosphate [RHEA:17237]
